Organism: Pseudomonas fluorescens SBW25
Source: PFLU216595Cyc 22.5 (computationally predicted pathway/genome database)

Steps:
1. D-xylopyranose <=> D-xylulose (EC 5.3.1.5)
   enzyme: xylose isomerase, encoded by PFLU_RS11745, xylA (PFLU_RS11305)
2. D-xylulose + ATP => H+ + D-xylulose 5-phosphate + ADP (EC 2.7.1.17)
   enzyme: xylulokinase, encoded by xylB (PFLU_RS15190), xylB (PFLU_RS13380)

Genes (3): PFLU_RS11745, xylA, xylB

Pathway name: xylose degradation I

Identifier: XYLCAT-PWY
Synonyms: xylose catabolism
Pathway class: Xylose Degradation
Part of: superpathway of glucose and xylose degradation
Linked pathways: D-xylulose 5-phosphate -> pentose phosphate pathway (non-oxidative branch)
Evidence: computational
